Pathway: Vitamin B6 metabolism - Solidesulfovibrio carbinolicus
KEGG pathway dcb00750
Organism: Solidesulfovibrio carbinolicus (Prokaryotes > Bacteria > Thermodesulfobacteriota > Solidesulfovibrio)
Derived from the reference map by orthology, which does not show that the pathway is active here.
Class: Metabolism > Metabolism of cofactors and vitamins

Reactions:
* O-Phospho-4-hydroxy-L-threonine => 2-Amino-3-oxo-4-phosphonooxybutyrate. O-Phospho-4-hydroxy-L-threonine + NAD+ <=> 2-Amino-3-oxo-4-phosphonooxybutyrate + NADH + H+ (R05681, EC 1.1.1.262). Catalysed by 4-hydroxythreonine-4-phosphate dehydrogenase: pdxA (C3Y92_11000).
* 2-Amino-3-oxo-4-phosphonooxybutyrate => 3-Amino-2-oxopropyl phosphate. 2-Amino-3-oxo-4-phosphonooxybutyrate <=> 3-Amino-2-oxopropyl phosphate + CO2 (R07406, EC 1.1.1.262). Catalysed by 4-hydroxythreonine-4-phosphate dehydrogenase: pdxA.
* 3-Amino-2-oxopropyl phosphate => Pyridoxine phosphate. 3-Amino-2-oxopropyl phosphate + 1-Deoxy-D-xylulose 5-phosphate <=> Pyridoxine phosphate + Orthophosphate + 2 H2O (R05838, EC 2.6.99.2). Catalysed by pyridoxine 5-phosphate synthase: C3Y92_12655.
* O-Phospho-4-hydroxy-L-threonine => 4-Hydroxy-L-threonine. O-Phospho-4-hydroxy-L-threonine + H2O <=> 4-Hydroxy-L-threonine + Orthophosphate (R05086, EC 4.2.3.1). Catalysed by threonine synthase: thrC (C3Y92_12495).
